A KEGG organism pathway
Organism: Marmota marmota marmota (Alpine marmot) (Eukaryotes > Animals > Mammals > Rodents)
Projected from a reference pathway through KEGG orthologs, so not all of it need apply to this organism.

Interactions and regulation (reference wiring, genes placed by orthology)
  Calcitriol binds Vdr.
  Vdr induces expression of Slc34a2/Slc34a1/Slc34a3, Trpv6, S100g, Atp2b1 group (Atp2b1, Atp2b4, Atp2b2, Atp2b3) and Slc8a1/Slc8a2.
  Calcium cation binds S100g.
  S100g dissociates from Calcium cation.
  Copper binds 107144846 [MT1_2]/107144847 [MT1_2]/107144849 [MT1_2].
  107144846 [MT1_2]/107144847 [MT1_2]/107144849 [MT1_2] binds Zinc cation.
  Slc40a1/107146101 [SLC40A1] binds Hephl1/Heph.
  Fe3+ binds Tf/107143385 [TF].
  Copper binds Atox1.

Genes
  Hmox1 (107139907): heme oxygenase 1 [K00510; EC 1.14.14.18]
  107148343: LOW QUALITY PROTEIN: heme oxygenase 1-like [K00510; EC 1.14.14.18]
  107151923: LOW QUALITY PROTEIN: heme oxygenase 1-like [K00510; EC 1.14.14.18]
  107159569: heme oxygenase 1-like [K00510; EC 1.14.14.18]
  107137029: ferritin heavy chain-like [K00522; EC 1.16.3.1]
  107143938: ferritin heavy chain [K00522; EC 1.16.3.1]
  107144172: ferritin heavy chain-like [K00522; EC 1.16.3.1]
  107151190: ferritin heavy chain-like [K00522; EC 1.16.3.1]
  Fth1 (107160166): ferritin heavy chain [K00522; EC 1.16.3.1]
  107160177: ferritin heavy chain-like [K00522; EC 1.16.3.1]
  Fxyd2 (107145819): sodium/potassium-transporting ATPase subunit gamma isoform X2 [K01538]
  Atp1a4 (107147262): sodium/potassium-transporting ATPase subunit alpha-4 isoform X1 [K01539; EC 7.2.2.13]
  107147509: sodium/potassium-transporting ATPase subunit alpha-2 [K01539; EC 7.2.2.13]
  Atp1a3 (107151623): sodium/potassium-transporting ATPase subunit alpha-3 [K01539; EC 7.2.2.13]
  Atp1a1 (107156192): sodium/potassium-transporting ATPase subunit alpha-1 [K01539; EC 7.2.2.13]
  Atp1b3 (107143346): sodium/potassium-transporting ATPase subunit beta-3 [K01540]
  Atp1b1 (107147406): sodium/potassium-transporting ATPase subunit beta-1 [K01540]
  Atp1b4 (107152990): protein ATP1B4 isoform X1 [K01540]
  107153662: sodium/potassium-transporting ATPase subunit beta [K01540]
  Atp1b2 (107158005): sodium/potassium-transporting ATPase subunit beta-2 [K01540]
  Trpv6 (107149171): transient receptor potential cation channel subfamily V member 6 isoform X1 [K04975]
  Trpm6 (107148207): transient receptor potential cation channel subfamily M member 6 isoform X1 [K04981; EC 2.7.11.1]
  Trpm7 (107138110): transient receptor potential cation channel subfamily M member 7 isoform X3 [K04982; EC 2.7.11.1]
  Clcn2 (107154325): chloride channel protein 2 isoform X1 [K05011]
  Slc6a19 (107146358): sodium-dependent neutral amino acid transporter B(0)AT1 [K05334]
  Slc8a1 (107137334): sodium/calcium exchanger 1 isoform X12 [K05849]
  Slc8a2 (107151315): sodium/calcium exchanger 2 [K05849]
  Atp2b1 (107140019): plasma membrane calcium-transporting ATPase 1 isoform X1 [K05850; EC 7.2.2.10]
  Atp2b4 (107140699): plasma membrane calcium-transporting ATPase 4 isoform X1 [K05850; EC 7.2.2.10]
  Atp2b2 (107150077): plasma membrane calcium-transporting ATPase 2 isoform X1 [K05850; EC 7.2.2.10]
  Atp2b3 (107160292): plasma membrane calcium-transporting ATPase 3 isoform X1 [K05850; EC 7.2.2.10]
  Atox1 (107148091): copper chaperone [K07213]
  Vdr (107148577): vitamin D3 receptor [K08539]
  Slc9a3 (107146353): sodium/hydrogen exchanger 3 isoform X3 [K12040]
  Ftl (107151266): ferritin light chain [K13625]
  Slc26a3 (107144539): chloride anion exchanger [K14078]
  107154529: sodium/glucose cotransporter 1-like [K14158]
  107158499: sodium/glucose cotransporter 1 isoform X1 [K14158]
  107158503: sodium/glucose cotransporter 1-like [K14158]
  Slc46a1 (107155152): proton-coupled folate transporter [K14613]
  Slc34a2 (107139163): sodium-dependent phosphate transport protein 2B [K14683]
  Slc34a1 (107144725): sodium-dependent phosphate transport protein 2A isoform X1 [K14683]
  Slc34a3 (107159221): sodium-dependent phosphate transport protein 2C isoform X3 [K14683]
  Slc40a1 (107138537): solute carrier family 40 member 1 [K14685]
  107146101: solute carrier family 40 member 1-like isoform X1 [K14685]
  Slc31a1 (107147687): high affinity copper uptake protein 1 [K14686]
  Slc30a1 (107140306): zinc transporter 1 [K14688]
  Slc26a6 (107143514): solute carrier family 26 member 6 isoform X1 [K14704]
  Slc26a9 (107140379): solute carrier family 26 member 9 [K14706]
  S100g (107144250): protein S100-G [K14734]
  Hephl1 (107145930): ferroxidase HEPHL1 isoform X1 [K14735; EC 1.16.3.1]
  Heph (107155690): hephaestin isoform X1 [K14735; EC 1.16.3.1]
  Tf (107143384): transferrin [K14736]
  107143385: transferrin [K14736]
  Steap1 (107156317): metalloreductase STEAP1 [K14737; EC 1.16.1.-]
  Steap2 (107156302): metalloreductase STEAP2 [K14738; EC 1.16.1.-]
  107144846: metallothionein-1E [K14739]
  107144847: metallothionein-2 [K14739]
  107144849: metallothionein-2-like [K14739]
  Atp7b (107141010): copper-transporting ATPase 2 isoform X2 [K17686; EC 7.2.2.8]
  Atp7a (107159304): copper-transporting ATPase 1 [K17686; EC 7.2.2.8]
  Slc11a2 (107148631): natural resistance-associated macrophage protein 2 isoform X1 [K21398]
  Hmox2 (107146654): heme oxygenase 2 [K21418; EC 1.14.14.18]

The pathway described above: Mineral absorption - Marmota marmota marmota (Alpine marmot)
KEGG pathway mmma04978
Class: Organismal Systems > Digestive system
